Lipoprotein biosynthesis (N-acyl transfer) in Paracoccus limosus

Class: Protein modification. Proteins placed by automatic annotation (unreviewed entries).

Member: apolipoprotein N-acyltransferase (EC 2.3.1.269). Genes: lnt (GL279_01200, A0A844GX38)
  N-terminal S-1,2-diacyl-sn-glyceryl-L-cysteinyl-[lipoprotein] + a glycerophospholipid = N-acyl-S-1,2-diacyl-sn-glyceryl-L-cysteinyl-[lipoprotein] + a 2-acyl-sn-glycero-3-phospholipid + H(+) [RHEA:48228]
